Thiamine diphosphate biosynthesis in Microvirga aerophila

Class: Cofactor biosynthesis. Proteins placed by automatic annotation (unreviewed entries).

Sub-pathway: thiamine diphosphate from thiamine phosphate
Step 1 of 1: thiamine-phosphate kinase (EC 2.7.4.16). Genes: thiL (MAE02_47470, A0A512BYL0)
  thiamine phosphate + ATP = thiamine diphosphate + ADP [RHEA:15913]
